Menaquinone biosynthesis in Acrocarpospora pleiomorpha

Class: Quinol/quinone metabolism. Proteins placed by automatic annotation (unreviewed entries).

Sub-pathway: menaquinol from 1,4-dihydroxy-2-naphthoate
Step 1 of 2: 1,4-dihydroxy-2-naphthoate polyprenyltransferase (EC 2.5.1.74). Genes: menA (Aple_101570, A0A5M3Y1Q7)
  an all-trans-polyprenyl diphosphate + 1,4-dihydroxy-2-naphthoate + H(+) = a 2-demethylmenaquinol + CO2 + diphosphate [RHEA:26478]
Step 2 of 2: demethylmenaquinone methyltransferase (EC 2.1.1.163). Genes: menG_2 (Aple_088400, A0A5M3Y2I4)
  a 2-demethylmenaquinol + S-adenosyl-L-methionine = a menaquinol + S-adenosyl-L-homocysteine + H(+) [RHEA:42640]

Not placed at a step:
Member: o-succinylbenzoate synthase (EC 4.2.1.113). Genes: menC_4 (Aple_089640, A0A5M3XY49)
  (1R,6R)-6-hydroxy-2-succinyl-cyclohexa-2,4-diene-1-carboxylate = 2-succinylbenzoate + H2O [RHEA:10196]
Member: 2-succinyl-5-enolpyruvyl-6-hydroxy-3-cyclohexene-1-carboxylic-acid synthase (EC 2.2.1.9). Genes: menD (Aple_089650, A0A5M3XYQ3)
  isochorismate + 2-oxoglutarate + H(+) = 5-enolpyruvoyl-6-hydroxy-2-succinyl-cyclohex-3-ene-1-carboxylate + CO2 [RHEA:25593]
Member: 1,4-dihydroxy-2-naphthoyl-CoA synthase (EC 4.1.3.36). Genes: menB_2 (Aple_041570, A0A5M3XNM9)
  2-succinylbenzoyl-CoA + H(+) = 1,4-dihydroxy-2-naphthoyl-CoA + H2O [RHEA:26562]
Other members. Genes: menC_2 (Aple_019100, A0A5M3XCT0), menC_1 (Aple_012180, A0A5M3XH62)
